Organism: Chlamydomonas reinhardtii
Source: MapMan bin assignment (PLAZA 5.0)

Genes assigned to this bin (2):
- CHLRE_03g176833v5 (uncharacterized protein)
- CHLRE_13g603700v5 (uncharacterized protein)

MapMan bin: Cytoskeleton organisation > microfilament network > actin filament protein
Identifier: 20.2.1
Parent bin: Cytoskeleton organisation > microfilament network
